Riboflavin biosynthesis in Vibrio sagamiensis NBRC 104589

Class: Cofactor biosynthesis. Proteins placed by automatic annotation (unreviewed entries).

Sub-pathway: 2-hydroxy-3-oxobutyl phosphate from D-ribulose 5-phosphate
Step 1 of 1: 3,4-dihydroxy-2-butanone-4-phosphate synthase (EC 4.1.99.12). Genes: ribB (VSA01S_17330, A0A511QE91), ribB (VSA01S_22980, A0A511QGA6), ribB (VSA01S_34240, A0A511QLC2)
  D-ribulose 5-phosphate = (2S)-2-hydroxy-3-oxobutyl phosphate + formate + H(+) [RHEA:18457]

Sub-pathway: 5-amino-6-(D-ribitylamino)uracil from GTP
Step 1 of 4: GTP cyclohydrolase II (EC 3.5.4.25). Genes: ribA (VSA01S_07520, A0A511QBG8)
  GTP + 4 H2O = 2,5-diamino-6-hydroxy-4-(5-phosphoribosylamino)-pyrimidine + formate + 2 phosphate + 3 H(+) [RHEA:23704]
Step 2 of 4: diaminohydroxyphosphoribosylaminopyrimidine deaminase (EC 3.5.4.26); 5-amino-6-(5-phosphoribosylamino)uracil reductase (EC 1.1.1.193). Genes: VSA01S_17350 (A0A511QE98)
  2,5-diamino-6-hydroxy-4-(5-phosphoribosylamino)-pyrimidine + H2O + H(+) = 5-amino-6-(5-phospho-D-ribosylamino)uracil + NH4(+) [RHEA:21868]
  5-amino-6-(5-phospho-D-ribitylamino)uracil + NADP(+) = 5-amino-6-(5-phospho-D-ribosylamino)uracil + NADPH + H(+) [RHEA:17845]

Sub-pathway: riboflavin from 2-hydroxy-3-oxobutyl phosphate and 5-amino-6-(D-ribitylamino)uracil
Step 1 of 2: 6,7-dimethyl-8-ribityllumazine synthase (EC 2.5.1.78). Genes: ribH (VSA01S_17320, A0A511QE89)
  (2S)-2-hydroxy-3-oxobutyl phosphate + 5-amino-6-(D-ribitylamino)uracil = 6,7-dimethyl-8-(1-D-ribityl)lumazine + phosphate + 2 H2O + H(+) [RHEA:26152]
